Pathway: kidney disease pathway
Species: Heterocephalus glaber
Database: Rat Genome Database Pathway Ontology annotations
Description: The congenital and acquired diseases affecting the kidney.
Identifier: PW:0000300
Synonyms: nephropathy pathway
Parent terms: is a urologic disease pathway
Child terms with annotated genes: diabetic nephropathy pathway (1); kidney failure pathway (1); glomerulonephritis pathway (2); Zellweger syndrome pathway (14); hyperoxaluria pathway (24); iminoglycinuria pathway (32); Hartnup disease pathway (32); inborn error of renal tubular transport pathway (47)
Evidence codes: ISO sequence orthology

Genes annotated directly (1):
- Spp1 (secreted phosphoprotein 1): ISO PMID:15954903

Further genes annotated to more specific terms (87):
Aars1, Aars2, Acaca, Acat1, Acot12, Acox2, Acss2, Acyp1, Agxt, Akr1d1, Aldh2, Aldoa, Amacr, Aqp1, Aqp2, Aqp3, Atp1a1, Atp1a3, Atp1b1, Atp1b2, Atp1b3, Atp1b4, Bpgm, Ch25h, Cyp27a1,
Cyp39a1, Cyp46a1, Cyp7a1, Cyp7b1, Dlat, Dld, Eno1, Fxyd2, G6pc1, Galm, Gapdh, Glo1, Gpi, Gpt, Grhpr, Hagh, Hk2, Hsd17b4, Hsd3b7, Itga8, Itgb1, Ldhd, Lipa, LOC101713590, LOC101713642,
LOC101721060, Mdh1, Me1, Me2, Pank1, Pc, Pck1, Pdha1, Pdhb, Pfkm, Pgam1, Pgam2, Pklr, Scnn1a, Scnn1b, Scnn1d, Scnn1g, Scp2, Slc12a1, Slc12a3, Slc12a6, Slc14a2, Slc1a1, Slc22a2, Slc22a6,
Slc27a5, Slc2a2, Slc38a4, Slc3a1, Slc3a2, Slc6a20, Slc7a5, Slc7a6, Slc7a7, Slc7a8, Soat2, Tpi1
